# RNA biosynthesis > organelle machinery > RNA polymerase activities > nuclear-encoded organellar RNA polymerase (NEP)

Organism: Helianthus annuus
Source: MapMan bin assignment (PLAZA 5.0)

Genes assigned to this bin (4):
- HanXRQChr08g0215041
- HanXRQChr10g0307601
- HanXRQChr12g0365111
- HanXRQChr15g0464881

Identifier: 15.6.1.1
Parent bin: RNA biosynthesis > organelle machinery > RNA polymerase activities
